Folate biosynthesis in Microbacter sp. GSS18

Genome GCA_029319145.1 (Bacteroidota); 6 of 9 orthologous groups present.

- FolE, GTP cyclohydrolase I (COG0302; EC 3.5.4.16): P0L94_15505 (WES63861.1, 196 aa)
  GTP + H2O = 7,8-dihydroneopterin 3'-triphosphate + formate + H(+)
- FolB, Dihydroneopterin aldolase (COG1539; EC 4.1.2.25): P0L94_15515 (WES63863.1, 127 aa)
  7,8-dihydroneopterin = 6-hydroxymethyl-7,8-dihydropterin + glycolaldehyde
- FolK, 7,8-dihydro-6-hydroxymethylpterin-pyrophosphokinase (COG0801; EC 2.7.6.3): P0L94_15520 (WES63864.1, 177 aa)
  6-hydroxymethyl-7,8-dihydropterin + ATP = (7,8-dihydropterin-6-yl)methyl diphosphate + AMP + H(+)
- FolP, Dihydropteroate synthase (COG0294; EC 2.5.1.15): P0L94_01685 (WES64793.1, 298 aa), P0L94_15510 (WES63862.1, 273 aa)
  (7,8-dihydropterin-6-yl)methyl diphosphate + 4-aminobenzoate = 7,8-dihydropteroate + diphosphate
- FolC, Folylpolyglutamate synthase/Dihydrofolate synthase (COG0285; EC 6.3.2.12;EC 6.3.2.17): P0L94_04365 (WES65308.1, 452 aa)
  7,8-dihydropteroate + L-glutamate + ATP = 7,8-dihydrofolate + ADP + phosphate + H(+); (6S)-5,6,7,8-tetrahydrofolyl-(gamma-L-Glu)(n) + L-glutamate + ATP = (6S)-5,6,7,8-tetrahydrofolyl-(gamma-L-Glu)(n+1) + ADP + phosphate + H(+)
- FolA, Dihydrofolate reductase (COG0262; EC 1.5.1.3): P0L94_05385 (WES65499.1, 194 aa), P0L94_07060 (WES65824.1, 168 aa), P0L94_08500 (WES66103.1, 174 aa), P0L94_11685 (WES63116.1, 188 aa)
  (6S)-5,6,7,8-tetrahydrofolate + NADP(+) = 7,8-dihydrofolate + NADPH + H(+)
Not found in this genome: FolE2 (COG1469), NIF3 (COG0327), PhoA (COG1785)
